Siroheme biosynthesis in Jhaorihella thermophila

Class: Porphyrin-containing compound metabolism. Proteins placed by automatic annotation (unreviewed entries).

Sub-pathway: precorrin-2 from uroporphyrinogen III
Step 1 of 1: uroporphyrinogen-III C-methyltransferase (EC 2.1.1.107); sirohydrochlorin ferrochelatase (EC 4.99.1.4); precorrin-2 dehydrogenase (EC 1.3.1.76). Genes: cysG (SAMN05421751_102292, A0A1H5TI31)
  uroporphyrinogen III + 2 S-adenosyl-L-methionine = precorrin-2 + 2 S-adenosyl-L-homocysteine + H(+) [RHEA:32459]
  siroheme + 2 H(+) = sirohydrochlorin + Fe(2+) [RHEA:24360]
  precorrin-2 + NAD(+) = sirohydrochlorin + NADH + 2 H(+) [RHEA:15613]

Not placed at a step:
Other members. Genes: SAMN05421751_11039 (A0A1H5X982)
